L-methionine biosynthesis via salvage pathway in Segatella buccae ATCC 33574

Class: Amino-acid biosynthesis. Proteins placed by automatic annotation (unreviewed entries).

Other members. Genes: mtnN (HMPREF6485_0047, E6K362)
